A KEGG organism pathway
Organism: Citrus sinensis (Valencia orange) (Eukaryotes > Plants > Eudicots > Rue family)
The steps and any description are KEGG's general ones. This genome's genes are matched to them by orthology.

[Reaction sequence 1 (genes listed for only part of it)]
1) GTP => Formamidopyrimidine nucleoside triphosphate. GTP + H2O <=> Formamidopyrimidine nucleoside triphosphate (R00428, EC 3.5.4.16). Catalysed by GTP cyclohydrolase IA: 102624889.
2) Formamidopyrimidine nucleoside triphosphate => 2,5-Diaminopyrimidine nucleoside triphosphate. Formamidopyrimidine nucleoside triphosphate + H2O <=> 2,5-Diaminopyrimidine nucleoside triphosphate + Formate (R05046, EC 3.5.4.16). Catalysed by GTP cyclohydrolase IA: 102624889.
3) 2,5-Diaminopyrimidine nucleoside triphosphate <=> 2,5-Diamino-6-(5'-triphosphoryl-3',4'-trihydroxy-2'-oxopentyl)-amino-4-oxopyrimidine (R05048, EC 3.5.4.16). Catalysed by GTP cyclohydrolase IA: 102624889.
4) 2,5-Diamino-6-(5'-triphosphoryl-3',4'-trihydroxy-2'-oxopentyl)-amino-4-oxopyrimidine => 7,8-Dihydroneopterin 3'-triphosphate. 7,8-Dihydroneopterin 3'-triphosphate + H2O <=> 2,5-Diamino-6-(5'-triphosphoryl-3',4'-trihydroxy-2'-oxopentyl)-amino-4-oxopyrimidine (R04639, EC 3.5.4.16). Catalysed by GTP cyclohydrolase IA: 102624889.
5) 7,8-Dihydroneopterin 3'-triphosphate => Dihydroneopterin phosphate. Reaction R04638. No gene is listed for this step.
6) Dihydroneopterin phosphate => 7,8-Dihydroneopterin. Reaction R04621. No gene is listed for this step.
* Alternative to steps 5-6: 7,8-Dihydroneopterin 3'-triphosphate => 7,8-Dihydroneopterin. 7,8-Dihydroneopterin 3'-triphosphate + 3 H2O <=> 7,8-Dihydroneopterin + 3 Orthophosphate (R04620, EC 3.1.3.1). Catalysed by alkaline phosphatase D: 102614143.
7) 7,8-Dihydroneopterin => 6-(Hydroxymethyl)-7,8-dihydropterin. 7,8-Dihydroneopterin <=> Glycolaldehyde + 6-(Hydroxymethyl)-7,8-dihydropterin (R03504, EC 4.1.2.25). Catalysed by 7,8-dihydroneopterin aldolase/epimerase/oxygenase: 102607659.
8) 6-(Hydroxymethyl)-7,8-dihydropterin => 6-Hydroxymethyl-7,8-dihydropterin diphosphate. ATP + 6-(Hydroxymethyl)-7,8-dihydropterin <=> AMP + 6-Hydroxymethyl-7,8-dihydropterin diphosphate (R03503, EC 2.7.6.3). Catalysed by 2-amino-4-hydroxy-6-hydroxymethyldihydropteridine diphosphokinase / dihydropteroate synthase: 102617876.
9) From the product of step 7: 6-(Hydroxymethyl)-7,8-dihydropterin => Dihydropteroate. 6-(Hydroxymethyl)-7,8-dihydropterin + 4-Aminobenzoate <=> Dihydropteroate + H2O (R03066, EC 2.5.1.15). Catalysed by 2-amino-4-hydroxy-6-hydroxymethyldihydropteridine diphosphokinase / dihydropteroate synthase: 102617876.
10) From the product of step 8: 6-Hydroxymethyl-7,8-dihydropterin diphosphate => Dihydropteroate. 6-Hydroxymethyl-7,8-dihydropterin diphosphate + 4-Aminobenzoate <=> Diphosphate + Dihydropteroate (R03067, EC 2.5.1.15). Catalysed by 2-amino-4-hydroxy-6-hydroxymethyldihydropteridine diphosphokinase / dihydropteroate synthase: 102617876.
11) Dihydropteroate => Dihydrofolate. ATP + Dihydropteroate + L-Glutamate <=> ADP + Orthophosphate + Dihydrofolate (R02237, EC 6.3.2.12, 6.3.2.17). Catalysed by folylpolyglutamate synthase: 102609894, 102625690; dihydrofolate synthase: 102611256.
12) Dihydrofolate <=> Tetrahydrofolate. Tetrahydrofolate + NAD+ <=> Dihydrofolate + NADH + H+ (R00936, EC 1.5.1.3). Catalysed by dihydrofolate reductase / thymidylate synthase: 102610005. Alternatively: Tetrahydrofolate + NADP+ <=> Dihydrofolate + NADPH + H+ (R00939, EC 1.5.1.3). Catalysed by dihydrofolate reductase / thymidylate synthase: 102610005.

[Reaction sequence 2]
1) GTP => (8S)-3',8-Cyclo-7,8-dihydroguanosine 5'-triphosphate. GTP + S-Adenosyl-L-methionine + Reduced acceptor <=> (8S)-3',8-Cyclo-7,8-dihydroguanosine 5'-triphosphate + 5'-Deoxyadenosine + L-Methionine + Acceptor (R09394, EC 4.1.99.22). Catalysed by GTP 3',8-cyclase: 102622875.
2) (8S)-3',8-Cyclo-7,8-dihydroguanosine 5'-triphosphate => Precursor Z. (8S)-3',8-Cyclo-7,8-dihydroguanosine 5'-triphosphate + H2O <=> Precursor Z + Diphosphate (R11372, EC 4.6.1.17). Catalysed by cyclic pyranopterin monophosphate synthase: 102624839, 127898594.
3) Precursor Z => Molybdopterin. Precursor Z + 2 Thiocarboxy-[sulfur-carrier protein] <=> Molybdopterin + 2 Sulfur-carrier protein (R09395, EC 2.8.1.12). Catalysed by molybdopterin synthase catalytic subunit: 102622222.
4) Molybdopterin => Adenylated molybdopterin. ATP + Molybdopterin <=> Diphosphate + Adenylated molybdopterin (R09726, EC 2.7.7.75). Catalysed by gephyrin: 102616746.
5) Adenylated molybdopterin => Molybdoenzyme molybdenum cofactor. Adenylated molybdopterin + Molybdate <=> Molybdoenzyme molybdenum cofactor + AMP + H2O (R09735, EC 2.10.1.1). Catalysed by gephyrin: 102616746.

[Further reactions]
* GTP => 2,5-Diamino-6-(5-phospho-D-ribosylamino)pyrimidin-4(3H)-one. GTP + 4 H2O <=> Formate + 2,5-Diamino-6-(5-phospho-D-ribosylamino)pyrimidin-4(3H)-one + 2 Orthophosphate (R00425, EC 3.5.4.25). Catalysed by 3,4-dihydroxy 2-butanone 4-phosphate synthase / GTP cyclohydrolase II: 102620026, 102621261, 102626341.
* 7,8-Dihydroneopterin => 7,8-Dihydroxanthopterin. 7,8-Dihydroneopterin + Oxygen <=> 7,8-Dihydroxanthopterin + Formate + Glycolaldehyde (R11037, EC 1.13.11.81). Catalysed by 7,8-dihydroneopterin aldolase/epimerase/oxygenase: 102607659.
* 7,8-Dihydroneopterin <=> 7,8-Dihydromonapterin (R11073, EC 5.1.99.8). Catalysed by 7,8-dihydroneopterin aldolase/epimerase/oxygenase: 102607659.
* Dihydrofolate <=> Folate. Dihydrofolate + NAD+ <=> Folate + NADH + H+ (R02235, EC 1.5.1.3). Catalysed by dihydrofolate reductase / thymidylate synthase: 102610005.
* Folate => Tetrahydrofolate. Tetrahydrofolate + 2 NAD+ <=> Folate + 2 NADH + 2 H+ (R00937, EC 1.5.1.3). Catalysed by dihydrofolate reductase / thymidylate synthase: 102610005.
* Tetrahydrofolate <=> THF-L-glutamate. ATP + Tetrahydrofolate + L-Glutamate <=> ADP + Orthophosphate + THF-L-glutamate (R00942, EC 6.3.2.17). Catalysed by folylpolyglutamate synthase: 102609894, 102625690.
* Folate => Tetrahydrofolate. Tetrahydrofolate + 2 NADP+ <=> Folate + 2 NADPH + 2 H+ (R00940, EC 1.5.1.3). Catalysed by dihydrofolate reductase / thymidylate synthase: 102610005.
* Dihydrofolate <=> Folate. Dihydrofolate + NADP+ <=> Folate + NADPH + H+ (R02236, EC 1.5.1.3). Catalysed by dihydrofolate reductase / thymidylate synthase: 102610005.
* 6-Pyruvoyltetrahydropterin => 6-Lactoyl-5,6,7,8-tetrahydropterin. 6-Lactoyl-5,6,7,8-tetrahydropterin + NADP+ <=> 6-Pyruvoyltetrahydropterin + NADPH + H+ (R04285, EC 1.1.1.184). Catalysed by carbonyl reductase 1: 102618831, 102626275.
* 4a-Hydroxytetrahydrobiopterin => Dihydrobiopterin. 4a-Hydroxytetrahydrobiopterin <=> Dihydrobiopterin + H2O (R04734, EC 4.2.1.96). Catalysed by 4a-hydroxytetrahydrobiopterin dehydratase: 102629797.
* Sepiapterin => 7,8-Dihydrobiopterin. 7,8-Dihydrobiopterin + NADP+ <=> Sepiapterin + NADPH + H+ (R02975, EC 1.1.1.184). Catalysed by carbonyl reductase 1: 102618831, 102626275.
* Molybdoenzyme molybdenum cofactor => Thio-molybdenum cofactor. Molybdoenzyme molybdenum cofactor + L-Cysteine + Reduced acceptor + H+ <=> Thio-molybdenum cofactor + L-Alanine + H2O + Acceptor (R11583, EC 2.8.1.9). Catalysed by molybdenum cofactor sulfurtransferase: 102577967.
* Chorismate => 4-Amino-4-deoxychorismate. Chorismate + L-Glutamine <=> 4-Amino-4-deoxychorismate + L-Glutamate (R01716, EC 2.6.1.85). Catalysed by para-aminobenzoate synthetase: 102628758.
* 4-Amino-4-deoxychorismate => 4-Aminobenzoate. 4-Amino-4-deoxychorismate <=> 4-Aminobenzoate + Pyruvate (R05553, EC 4.1.3.38). Catalysed by 4-amino-4-deoxychorismate lyase: 102618166, 102619799.
* THF-polyglutamate <=> THF-polyglutamate. ATP + THF-polyglutamate(n) + L-Glutamate <=> ADP + Orthophosphate + THF-polyglutamate(n+1) (R04241, EC 6.3.2.17). Catalysed by folylpolyglutamate synthase: 102609894, 102625690.
* THF-polyglutamate => Tetrahydrofolate. THF-polyglutamate + (n-1) H2O <=> Tetrahydrofolate + (n-1) L-Glutamate (R04242, EC 3.4.19.9). Catalysed by gamma-glutamyl hydrolase: 102628535, 102629472, 102629856.

[Compounds on the reference map, across all species]
GTP; Tetrahydrofolate; 5-Phospho-alpha-D-ribose 1-diphosphate; 4-Hydroxybenzoate; Chorismate; Glycolaldehyde; Dihydrobiopterin; Tetrahydrobiopterin; Dihydrofolate; Folate; 4-Aminobenzoate; Sepiapterin; Dihydropteroate; 5,6,7,8-Tetrahydromethanopterin; 6-(Hydroxymethyl)-7,8-dihydropterin; 2,5-Diamino-6-(5-phospho-D-ribosylamino)pyrimidin-4(3H)-one; Pyrimidodiazepine; 7,8-Dihydrobiopterin; THF-polyglutamate; 6-Pyruvoyltetrahydropterin; 6-Lactoyl-5,6,7,8-tetrahydropterin; 6-Hydroxymethyl-7,8-dihydropterin diphosphate; 7,8-Dihydroneopterin; 7,8-Dihydroneopterin 3'-triphosphate; Formamidopyrimidine nucleoside triphosphate; 2,5-Diaminopyrimidine nucleoside triphosphate; Molybdopterin; Dihydroneopterin phosphate; Neopterin; 7,8-Dihydromethanopterin; 2,5-Diamino-6-(5'-triphosphoryl-3',4'-trihydroxy-2'-oxopentyl)-amino-4-oxopyrimidine; Biopterin; THF-L-glutamate; 4-Amino-4-deoxychorismate; 4a-Hydroxytetrahydrobiopterin; 7-Cyano-7-carbaguanine; 7-Aminomethyl-7-carbaguanine; Molybdoenzyme molybdenum cofactor; Precursor Z; Tetrahydrosarcinapterin; Adenylated molybdopterin; Guanylyl molybdenum cofactor; 6-Carboxy-5,6,7,8-tetrahydropterin; 7-Carboxy-7-carbaguanine; L-threo-Tetrahydrobiopterin; 4-(beta-D-Ribofuranosyl)aniline 5'-phosphate; N-[(7,8-Dihydropterin-6-yl)methyl]-4-(beta-D-ribofuranosyl)aniline 5'-phosphate; 7,8-Dihydroneopterin 2'-phosphate; 7,8-Dihydroneopterin 2',3'-cyclic phosphate; 5,6,7,8-Tetrahydromonapterin; 7,8-Dihydromonapterin; 7,8-Dihydroxanthopterin; 7,8-Dihydromonapterin 3'-triphosphate; 4-(beta-D-Ribofuranosyl)phenol 5'-phosphate; (8S)-3',8-Cyclo-7,8-dihydroguanosine 5'-triphosphate; Cytidylyl molybdenum cofactor; Thio-molybdenum cofactor; 6-(1'-Hydroxy-2'-oxopropyl)-tetrahydropterin

Name of this pathway: Folate biosynthesis - Citrus sinensis (Valencia orange)
KEGG pathway cit00790
Class: Metabolism > Metabolism of cofactors and vitamins

[Modules complete in this genome]
* Tetrahydrofolate biosynthesis, GTP => THF (M00126)
* Molybdenum cofactor biosynthesis, GTP => molybdenum cofactor (M00880)

[Related pathways]
* Purine metabolism; Phenylalanine, tyrosine and tryptophan biosynthesis; One carbon pool by folate
